Peptidoglycan biosynthesis in Streptosporangium subroseum

Class: Cell wall biogenesis. Proteins placed by automatic annotation (unreviewed entries).

Member: D-alanine--D-alanine ligase (EC 6.3.2.4). Genes: ddl (SAMN05216276_107416, A0A239P045), ddl (SAMN05216276_109316, A0A239P6M2)
  2 D-alanine + ATP = D-alanyl-D-alanine + ADP + phosphate + H(+) [RHEA:11224]
Member: UDP-N-acetylmuramate dehydrogenase (EC 1.3.1.98). Genes: murB (SAMN05216276_102344, A0A239JLJ3), murB (SAMN05216276_103662, A0A239M0M5)
  UDP-N-acetyl-alpha-D-muramate + NADP(+) = UDP-N-acetyl-3-O-(1-carboxyvinyl)-alpha-D-glucosamine + NADPH + H(+) [RHEA:12248]
Member: glutamate racemase (EC 5.1.1.3). Genes: murI (SAMN05216276_101311, A0A239G3N1)
  L-glutamate = D-glutamate [RHEA:12813]
Member: UDP-N-acetylmuramoyl-L-alanine--D-glutamate ligase (EC 6.3.2.9). Genes: murD (SAMN05216276_1004172, A0A239BYL9)
  UDP-N-acetyl-alpha-D-muramoyl-L-alanine + D-glutamate + ATP = UDP-N-acetyl-alpha-D-muramoyl-L-alanyl-D-glutamate + ADP + phosphate + H(+) [RHEA:16429]
Member: UDP-N-acetylglucosamine 1-carboxyvinyltransferase (EC 2.5.1.7). Genes: murA (SAMN05216276_1004149, A0A239BXB7), murA (SAMN05216276_104015, A0A239MET2)
  phosphoenolpyruvate + UDP-N-acetyl-alpha-D-glucosamine = UDP-N-acetyl-3-O-(1-carboxyvinyl)-alpha-D-glucosamine + phosphate [RHEA:18681]
Member: UDP-N-acetylmuramate--L-alanine ligase (EC 6.3.2.8). Genes: murC (SAMN05216276_1004169, A0A239BW43)
  UDP-N-acetyl-alpha-D-muramate + L-alanine + ATP = UDP-N-acetyl-alpha-D-muramoyl-L-alanine + ADP + phosphate + H(+) [RHEA:23372]
Member: UDP-N-acetylmuramoyl-L-alanyl-D-glutamate--2,6-diaminopimelate ligase (EC 6.3.2.13). Genes: murE (SAMN05216276_1004175, A0A239BW47), murE (SAMN05216276_101445, A0A239GL48)
  UDP-N-acetyl-alpha-D-muramoyl-L-alanyl-D-glutamate + meso-2,6-diaminopimelate + ATP = UDP-N-acetyl-alpha-D-muramoyl-L-alanyl-gamma-D-glutamyl-meso-2,6-diaminopimelate + ADP + phosphate + H(+) [RHEA:23676]
Member: peptidoglycan glycosyltransferase (EC 2.4.99.28). Genes: rodA (SAMN05216276_101110, A0A239F8C0)
  [GlcNAc-(1->4)-Mur2Ac(oyl-L-Ala-gamma-D-Glu-L-Lys-D-Ala-D-Ala)](n)-di-trans,octa-cis-undecaprenyl diphosphate + beta-D-GlcNAc-(1->4)-Mur2Ac(oyl-L-Ala-gamma-D-Glu-L-Lys-D-Ala-D-Ala)-di-trans,octa-cis-undecaprenyl diphosphate = [GlcNAc-(1->4)-Mur2Ac(oyl-L-Ala-gamma-D-Glu-L-Lys-D-Ala-D-Ala)](n+1)-di-trans,octa-cis-undecaprenyl diphosphate + di-trans,octa-cis-undecaprenyl diphosphate + H(+) [RHEA:23708]
Member: UDP-N-acetylmuramoyl-tripeptide--D-alanyl-D-alanine ligase (EC 6.3.2.10). Genes: murF (SAMN05216276_1004174, A0A239BX53)
  D-alanyl-D-alanine + UDP-N-acetyl-alpha-D-muramoyl-L-alanyl-gamma-D-glutamyl-meso-2,6-diaminopimelate + ATP = UDP-N-acetyl-alpha-D-muramoyl-L-alanyl-gamma-D-glutamyl-meso-2,6-diaminopimeloyl-D-alanyl-D-alanine + ADP + phosphate + H(+) [RHEA:28374]
Member: phospho-N-acetylmuramoyl-pentapeptide-transferase (EC 2.7.8.13). Genes: mraY (SAMN05216276_1004173, A0A239BWB4)
  UDP-N-acetyl-alpha-D-muramoyl-L-alanyl-gamma-D-glutamyl-meso-2,6-diaminopimeloyl-D-alanyl-D-alanine + di-trans,octa-cis-undecaprenyl phosphate = di-trans,octa-cis-undecaprenyl diphospho-N-acetyl-alpha-D-muramoyl-L-alanyl-D-glutamyl-meso-2,6-diaminopimeloyl-D-alanyl-D-alanine + UMP [RHEA:28386]
Member: undecaprenyldiphospho-muramoylpentapeptide beta-N-acetylglucosaminyltransferase (EC 2.4.1.227). Genes: murG (SAMN05216276_1004170, A0A239BXI0), murG (SAMN05216276_1008226, A0A239E4I0)
  di-trans,octa-cis-undecaprenyl diphospho-N-acetyl-alpha-D-muramoyl-L-alanyl-D-glutamyl-meso-2,6-diaminopimeloyl-D-alanyl-D-alanine + UDP-N-acetyl-alpha-D-glucosamine = di-trans,octa-cis-undecaprenyl diphospho-[N-acetyl-alpha-D-glucosaminyl-(1->4)]-N-acetyl-alpha-D-muramoyl-L-alanyl-D-glutamyl-meso-2,6-diaminopimeloyl-D-alanyl-D-alanine + UDP + H(+) [RHEA:31227]
Member: lipid II isoglutaminyl synthase (glutamine-hydrolyzing) (EC 6.3.5.13); glutaminase (EC 3.5.1.2). Genes: gatD (SAMN05216276_107137, A0A239NWZ6)
  beta-D-GlcNAc-(1->4)-Mur2Ac(oyl-L-Ala-gamma-D-Glu-L-Lys-D-Ala-D-Ala)-di-trans,octa-cis-undecaprenyl diphosphate + L-glutamine + ATP + H2O = beta-D-GlcNAc-(1->4)-Mur2Ac(oyl-L-Ala-D-isoglutaminyl-L-Lys-D-Ala-D-Ala)-di-trans,octa-cis-undecaprenyl diphosphate + L-glutamate + ADP + phosphate + H(+) [RHEA:57928]
  L-glutamine + H2O = L-glutamate + NH4(+) [RHEA:15889]
Member: lipid II isoglutaminyl synthase (glutamine-hydrolyzing) (EC 6.3.5.13). Genes: murT (SAMN05216276_107136, A0A239NX26)
  beta-D-GlcNAc-(1->4)-Mur2Ac(oyl-L-Ala-gamma-D-Glu-L-Lys-D-Ala-D-Ala)-di-trans,octa-cis-undecaprenyl diphosphate + L-glutamine + ATP + H2O = beta-D-GlcNAc-(1->4)-Mur2Ac(oyl-L-Ala-D-isoglutaminyl-L-Lys-D-Ala-D-Ala)-di-trans,octa-cis-undecaprenyl diphosphate + L-glutamate + ADP + phosphate + H(+) [RHEA:57928]
  beta-D-GlcNAc-(1->4)-Mur2Ac(oyl-L-Ala-gamma-D-O-P-Glu-L-Lys-D-Ala-D-Ala)-di-trans,octa-cis-undecaprenyl diphosphate + NH4(+) = beta-D-GlcNAc-(1->4)-Mur2Ac(oyl-L-Ala-D-isoglutaminyl-L-Lys-D-Ala-D-Ala)-di-trans,octa-cis-undecaprenyl diphosphate + phosphate + H(+) [RHEA:57932]
  beta-D-GlcNAc-(1->4)-Mur2Ac(oyl-L-Ala-gamma-D-Glu-L-Lys-D-Ala-D-Ala)-di-trans,octa-cis-undecaprenyl diphosphate + ATP = beta-D-GlcNAc-(1->4)-Mur2Ac(oyl-L-Ala-gamma-D-O-P-Glu-L-Lys-D-Ala-D-Ala)-di-trans,octa-cis-undecaprenyl diphosphate + ADP [RHEA:59488]
Other members. Genes: SAMN05216276_100146 (A0A239A1F4), SAMN05216276_1004240 (A0A239C0C8), murJ (SAMN05216276_104268, A0A239MKX5), SAMN05216276_104826 (A0A239MXS0), SAMN05216276_105327 (A0A239N9R5), murJ (SAMN05216276_10748, A0A239NXY8), SAMN05216276_110614 (A0A239PBU0)
